PpGpp biosynthesis in Alteribacter lacisalsi

Class: Purine metabolism. Proteins placed by automatic annotation (unreviewed entries).

Sub-pathway: ppGpp from GTP
Step 1 of 2: GTP diphosphokinase (EC 2.7.6.5). Genes: CR205_09570 (A0A2W0HPJ3)
  GTP + ATP = guanosine 3'-diphosphate 5'-triphosphate + AMP [RHEA:22088]

Not placed at a step:
Other members. Genes: CR205_03850 (A0A2W0H9D2)
